Organism: Cardamine hirsuta
Source: MapMan bin assignment (PLAZA 5.0)

Glutamine synthetase activities (6):
CARHR038100, CARHR093170, CARHR196640, CARHR215260, CARHR217810, CARHR292180

Glutamate synthase activities (3):
CARHR266580 CARHR136310 CARHR209130

MapMan bin: Nutrient uptake > nitrogen assimilation > ammonium assimilation
Identifier: 25.1.4
Parent bin: Nutrient uptake > nitrogen assimilation
Child terms with annotated genes: Nutrient uptake > nitrogen assimilation > ammonium assimilation > glutamine synthetase activities (6); Nutrient uptake > nitrogen assimilation > ammonium assimilation > glutamate synthase activities (3)
